Protoheme biosynthesis in Marinobacterium marinum

Class: Porphyrin-containing compound metabolism. Proteins placed by automatic annotation (unreviewed entries).

Sub-pathway: protoheme from protoporphyrin-IX
Step 1 of 1: protoporphyrin ferrochelatase (EC 4.98.1.1); coproporphyrin ferrochelatase (EC 4.99.1.9). Genes: hemH (H1S06_10140, A0A7W2AD19)
  heme b + 2 H(+) = protoporphyrin IX + Fe(2+) [RHEA:22584]
  Fe-coproporphyrin III + 2 H(+) = coproporphyrin III + Fe(2+) [RHEA:49572]

Not placed at a step:
Other members. Genes: H1S06_04535 (A0A7W1WWQ2)
